# Chromatin organisation > post-translational histone modification > histone deacetylation > HD1 histone deacetylase family > class-I histone deacetylase activities > SNL-HDA19 histone deacetylase complex > deacetylase component HDA19

Organism: Gossypium hirsutum
Source: MapMan bin assignment (PLAZA 5.0)

Genes assigned to this bin (6):
Gohir.A01G011800, Gohir.A03G061700, Gohir.A03G169000, Gohir.D01G013000, Gohir.D02G192200, Gohir.D03G104300

Identifier: 12.3.2.1.1.2.1
Parent bin: Chromatin organisation > post-translational histone modification > histone deacetylation > HD1 histone deacetylase family > class-I histone deacetylase activities > SNL-HDA19 histone deacetylase complex
